Carbohydrate metabolism > starch metabolism
Helianthus annuus, MapMan bin assignment (PLAZA 5.0)

Identifier: 3.2
Parent bin: Carbohydrate metabolism
Child terms with annotated genes: Carbohydrate metabolism > starch metabolism > granule initiation (6); Carbohydrate metabolism > starch metabolism > biosynthesis (23); Carbohydrate metabolism > starch metabolism > degradation (35)

Carbohydrate metabolism > starch metabolism > granule initiation (6):
- HanXRQChr16g0510771
- HanXRQChr08g0209161
- HanXRQChr03g0092811
- HanXRQChr16g0500971
- HanXRQChr13g0400991
- HanXRQChr09g0275271

Carbohydrate metabolism > starch metabolism > biosynthesis (23):
HanXRQChr03g0074211 HanXRQChr16g0526931 HanXRQChr09g0265221 HanXRQChr05g0136381 HanXRQChr07g0206451 HanXRQChr09g0250891 HanXRQChr15g0466461 HanXRQChr12g0377071 HanXRQChr13g0409701 HanXRQChr16g0515251 HanXRQChr09g0262181 HanXRQChr14g0449751 HanXRQChr04g0112011 HanXRQChr03g0076721 HanXRQChr03g0071611 HanXRQChr11g0329781 HanXRQChr01g0004221 HanXRQChr15g0485721 HanXRQChr05g0151791 HanXRQChr06g0181661 HanXRQChr14g0439791 HanXRQChr04g0119781 HanXRQChr04g0117251

Carbohydrate metabolism > starch metabolism > degradation (35):
HanXRQChr01g0021711, HanXRQChr01g0022561, HanXRQChr02g0059361, HanXRQChr03g0080071, HanXRQChr03g0093361, HanXRQChr04g0117131, HanXRQChr04g0121071, HanXRQChr05g0135521, HanXRQChr05g0139001, HanXRQChr05g0146811, HanXRQChr05g0150881, HanXRQChr05g0150891, HanXRQChr05g0159871, HanXRQChr06g0177301, HanXRQChr07g0191921, HanXRQChr07g0194541, HanXRQChr08g0215691, HanXRQChr09g0247401, HanXRQChr09g0248901, HanXRQChr09g0264681, HanXRQChr10g0277751, HanXRQChr12g0362961, HanXRQChr12g0371851, HanXRQChr12g0384161, HanXRQChr14g0428261,
HanXRQChr14g0438481, HanXRQChr14g0449961, HanXRQChr14g0450321, HanXRQChr14g0455751, HanXRQChr14g0456211, HanXRQChr15g0484401, HanXRQChr15g0492731, HanXRQChr17g0535671, HanXRQChr17g0546671, HanXRQChr17g0563781
